Coenzyme metabolism > molybdenum cofactor biosynthesis > molybdopterin biosynthesis
Chlamydomonas reinhardtii, MapMan bin assignment (PLAZA 5.0)

Identifier: 7.1.2
Parent bin: Coenzyme metabolism > molybdenum cofactor biosynthesis
Child terms with annotated genes: Coenzyme metabolism > molybdenum cofactor biosynthesis > molybdopterin biosynthesis > sulphurylase (CNX5) (1); Coenzyme metabolism > molybdenum cofactor biosynthesis > molybdopterin biosynthesis > molybdopterin synthase complex (2)

Coenzyme metabolism > molybdenum cofactor biosynthesis > molybdopterin biosynthesis > sulphurylase (CNX5) (1):
CHLRE_09g402034v5

Coenzyme metabolism > molybdenum cofactor biosynthesis > molybdopterin biosynthesis > molybdopterin synthase complex (2):
CHLRE_08g382545v5, CHLRE_07g322250v5
